Protoporphyrin-IX biosynthesis in Cucurbita maxima

Class: Porphyrin-containing compound metabolism. Proteins placed by automatic annotation (unreviewed entries).

Sub-pathway: 5-aminolevulinate from L-glutamyl-tRNA(Glu)
Step 1 of 2: glutamyl-tRNA reductase (EC 1.2.1.70). Genes: LOC111470602 (A0A6J1I741), LOC111492117 (A0A6J1K420)
  (S)-4-amino-5-oxopentanoate + tRNA(Glu) + NADP(+) = L-glutamyl-tRNA(Glu) + NADPH + H(+) [RHEA:12344]
Step 2 of 2: glutamate-1-semialdehyde 2,1-aminomutase (EC 5.4.3.8). Genes: LOC111471023 (A0A6J1I8Q6), LOC111486000 (A0A6J1JMG7)
  (S)-4-amino-5-oxopentanoate = 5-aminolevulinate [RHEA:14265]

Sub-pathway: coproporphyrinogen-III from 5-aminolevulinate
Step 1 of 4: porphobilinogen synthase (EC 4.2.1.24). Genes: LOC111487051 (A0A6J1JQZ9), LOC111489482 (A0A6J1JWG8)
  2 5-aminolevulinate = porphobilinogen + 2 H2O + H(+) [RHEA:24064]
Step 3 of 4: uroporphyrinogen-III synthase (EC 4.2.1.75). Genes: LOC111492039 (A0A6J1KA58), LOC111496019 (A0A6J1KK69)
  hydroxymethylbilane = uroporphyrinogen III + H2O [RHEA:18965]
Step 4 of 4: uroporphyrinogen decarboxylase (EC 4.1.1.37). Genes: LOC111482602 (A0A6J1J1M9), LOC111482666 (A0A6J1J8C5), LOC111491299 (A0A6J1K0B4)
  uroporphyrinogen III + 4 H(+) = coproporphyrinogen III + 4 CO2 [RHEA:19865]

Sub-pathway: protoporphyrinogen-IX from coproporphyrinogen-III (O2 route)
Step 1 of 1: coproporphyrinogen oxidase (EC 1.3.3.3). Genes: LOC111483169 (A0A6J1JAD9)
  coproporphyrinogen III + O2 + 2 H(+) = protoporphyrinogen IX + 2 CO2 + 2 H2O [RHEA:18257]

Sub-pathway: protoporphyrin-IX from protoporphyrinogen-IX
Step 1 of 1: protoporphyrinogen oxidase (EC 1.3.3.4). Genes: LOC111487440 (A0A6J1JJ97), LOC111488903 (A0A6J1JQC4), LOC111488904 (A0A6J1JU13), LOC111489213 (A0A6J1JZ95)
  protoporphyrinogen IX + 3 O2 = protoporphyrin IX + 3 H2O2 [RHEA:25576]

Not placed at a step:
Other members. Genes: LOC111481450 (A0A6J1IZW2), LOC111493083 (A0A6J1KA97), LOC111497286 (A0A6J1KXQ2)
